# Phenylalanine, tyrosine and tryptophan biosynthesis - Spiribacter roseus
KEGG pathway sros00400
Organism: Spiribacter roseus (Prokaryotes > Bacteria > other Gammaproteobacteria > Spiribacter)
Projected from a reference pathway through KEGG orthologs, so not all of it need apply to this organism.
Class: Metabolism > Amino acid metabolism

Shikimate pathway, phosphoenolpyruvate + erythrose-4P => chorismate (module M00022, complete in this genome):
Step 1: Phosphoenolpyruvate + D-Erythrose 4-phosphate => 2-Dehydro-3-deoxy-D-arabino-heptonate 7-phosphate. Phosphoenolpyruvate + D-Erythrose 4-phosphate + H2O <=> 2-Dehydro-3-deoxy-D-arabino-heptonate 7-phosphate + Orthophosphate (R01826, EC 2.5.1.54). Catalysed by 3-deoxy-7-phosphoheptulonate synthase: BBH56_07115.
Step 2: 2-Dehydro-3-deoxy-D-arabino-heptonate 7-phosphate => 3-Dehydroquinate. 2-Dehydro-3-deoxy-D-arabino-heptonate 7-phosphate <=> 3-Dehydroquinate + Orthophosphate (R03083, EC 4.2.3.4). Catalysed by 3-dehydroquinate synthase: BBH56_00490.
Step 3: 3-Dehydroquinate <=> 3-Dehydroshikimate. 3-Dehydroquinate <=> 3-Dehydroshikimate + H2O (R03084, EC 4.2.1.10). Catalysed by 3-dehydroquinate dehydratase II: BBH56_09190.
Step 4: 3-Dehydroshikimate <=> Shikimate. Shikimate + NADP+ <=> 3-Dehydroshikimate + NADPH + H+ (R02413, EC 1.1.1.25). Catalysed by shikimate dehydrogenase: BBH56_00455.
Step 5: Shikimate => Shikimate 3-phosphate. ATP + Shikimate <=> ADP + Shikimate 3-phosphate (R02412, EC 2.7.1.71). Catalysed by shikimate kinase: aroK (BBH56_00495), BBH56_01630.
Step 6: Shikimate 3-phosphate <=> 5-O-(1-Carboxyvinyl)-3-phosphoshikimate. Phosphoenolpyruvate + Shikimate 3-phosphate <=> Orthophosphate + 5-O-(1-Carboxyvinyl)-3-phosphoshikimate (R03460, EC 2.5.1.19). Catalysed by 3-phosphoshikimate 1-carboxyvinyltransferase: BBH56_02615.
Step 7: 5-O-(1-Carboxyvinyl)-3-phosphoshikimate => Chorismate. 5-O-(1-Carboxyvinyl)-3-phosphoshikimate <=> Chorismate + Orthophosphate (R01714, EC 4.2.3.5). Catalysed by chorismate synthase: BBH56_06510.

Tryptophan biosynthesis, chorismate => tryptophan (module M00023, complete in this genome):
Step 1: Chorismate => Anthranilate. Chorismate + Ammonia <=> Anthranilate + Pyruvate + H2O (R00985, EC 4.1.3.27). Catalysed by anthranilate synthase component I: BBH56_00920; anthranilate synthase component II: BBH56_00945. Alternatively: Chorismate + L-Glutamine <=> Anthranilate + Pyruvate + L-Glutamate (R00986, EC 4.1.3.27). Catalysed by anthranilate synthase component I: BBH56_00920; anthranilate synthase component II: BBH56_00945.
Step 2: Anthranilate <=> N-(5-Phospho-D-ribosyl)anthranilate. N-(5-Phospho-D-ribosyl)anthranilate + Diphosphate <=> Anthranilate + 5-Phospho-alpha-D-ribose 1-diphosphate (R01073, EC 2.4.2.18). Catalysed by anthranilate phosphoribosyltransferase: BBH56_00950.
Step 3: N-(5-Phospho-D-ribosyl)anthranilate <=> 1-(2-Carboxyphenylamino)-1-deoxy-D-ribulose 5-phosphate (R03509, EC 5.3.1.24). Catalysed by phosphoribosylanthranilate isomerase: BBH56_06470.
Step 4: 1-(2-Carboxyphenylamino)-1-deoxy-D-ribulose 5-phosphate <=> Indoleglycerol phosphate. 1-(2-Carboxyphenylamino)-1-deoxy-D-ribulose 5-phosphate <=> Indoleglycerol phosphate + CO2 + H2O (R03508, EC 4.1.1.48). Catalysed by indole-3-glycerol phosphate synthase: trpC (BBH56_00955).
Step 5: Indoleglycerol phosphate <=> L-Tryptophan. L-Serine + Indoleglycerol phosphate <=> L-Tryptophan + D-Glyceraldehyde 3-phosphate + H2O (R02722, EC 4.2.1.20). Catalysed by tryptophan synthase alpha chain: BBH56_06460; tryptophan synthase beta chain: BBH56_06465; tryptophan synthase beta chain: BBH56_05580.

Tyrosine biosynthesis, chorismate => HPP => tyrosine (module M00025, partly present):
Step 1: Chorismate <=> Prephenate (R01715, EC 5.4.99.5). Catalysed by chorismate mutase / prephenate dehydratase: BBH56_02605.
Step 2: Prephenate <=> 3-(4-Hydroxyphenyl)pyruvate. Prephenate + NAD+ <=> 3-(4-Hydroxyphenyl)pyruvate + CO2 + NADH + H+ (R01728, EC 1.3.1.12). Catalysed by prephenate dehydrogenase: BBH56_02610.
Step 3: 3-(4-Hydroxyphenyl)pyruvate <=> L-Tyrosine. L-Tyrosine + 2-Oxoglutarate <=> 3-(4-Hydroxyphenyl)pyruvate + L-Glutamate (R00734, EC 2.6.1.1, 2.6.1.9). Catalysed by aspartate aminotransferase: BBH56_02720; histidinol-phosphate aminotransferase: BBH56_05790.

Further reactions:
Prephenate => Phenylpyruvate. Prephenate <=> Phenylpyruvate + H2O + CO2 (R01373, EC 4.2.1.51). Catalysed by chorismate mutase / prephenate dehydratase: BBH56_02605.
Phenylpyruvate <=> L-Phenylalanine. L-Phenylalanine + 2-Oxoglutarate <=> Phenylpyruvate + L-Glutamate (R00694, EC 2.6.1.1, 2.6.1.9). Catalysed by aspartate aminotransferase: BBH56_02720; histidinol-phosphate aminotransferase: BBH56_05790.
L-Arogenate => L-Phenylalanine. L-Arogenate <=> L-Phenylalanine + H2O + CO2 (R00691, EC 4.2.1.51). Catalysed by chorismate mutase / prephenate dehydratase: BBH56_02605.
Indoleglycerol phosphate <=> Indole. Indoleglycerol phosphate <=> Indole + D-Glyceraldehyde 3-phosphate (R02340, EC 4.2.1.20). Catalysed by tryptophan synthase alpha chain: BBH56_06460; tryptophan synthase beta chain: BBH56_06465; tryptophan synthase beta chain: BBH56_05580.
Indole => L-Tryptophan. L-Serine + Indole <=> L-Tryptophan + H2O (R00674, EC 4.2.1.20). Catalysed by tryptophan synthase alpha chain: BBH56_06460; tryptophan synthase beta chain: BBH56_06465; tryptophan synthase beta chain: BBH56_05580.

Modules complete in this genome:
Shikimate pathway, phosphoenolpyruvate + erythrose-4P => chorismate (M00022)
Tryptophan biosynthesis, chorismate => tryptophan (M00023)
